Organism: Billgrantia pellis. Proteins placed by automatic annotation (unreviewed entries).

Sub-pathway: GMP from guanine
Step 1 of 1: hypoxanthine phosphoribosyltransferase (EC 2.4.2.8); xanthine phosphoribosyltransferase (EC 2.4.2.22). Genes: gpt (F0A17_04835, A0A7V7KHN3)
  GMP + diphosphate = guanine + 5-phospho-alpha-D-ribose 1-diphosphate [RHEA:25424]
  IMP + diphosphate = hypoxanthine + 5-phospho-alpha-D-ribose 1-diphosphate [RHEA:17973]
  XMP + diphosphate = xanthine + 5-phospho-alpha-D-ribose 1-diphosphate [RHEA:10800]

Pathway: GMP biosynthesis via salvage pathway (purine metabolism) in Billgrantia pellis.
